Glyoxylate cycle in Colletotrichum fructicola Nara gc5

Class: Carbohydrate metabolism. Proteins placed by automatic annotation (unreviewed entries).

Sub-pathway: (S)-malate from isocitrate
Step 2 of 2: malate synthase (EC 2.3.3.9). Genes: acu-9 (CGGC5_v010915, L2GAA8), acuE (CGGC5_v002801, L2GDD9)
  glyoxylate + acetyl-CoA + H2O = (S)-malate + CoA + H(+) [RHEA:18181]
